Organism: Rickettsia philipii str. 364D. Proteins placed by automatic annotation (unreviewed entries).

Sub-pathway: L-seryl-tRNA(Sec) from L-serine and tRNA(Sec)
Step 1 of 1: serine--tRNA ligase (EC 6.1.1.11). Genes: serS (RSA_06690, H6PVB5)
  tRNA(Ser) + L-serine + ATP = L-seryl-tRNA(Ser) + AMP + diphosphate + H(+) [RHEA:12292]
  tRNA(Sec) + L-serine + ATP = L-seryl-tRNA(Sec) + AMP + diphosphate + H(+) [RHEA:42580]

Pathway: selenocysteinyl-tRNA(Sec) biosynthesis (aminoacyl-trna biosynthesis) in Rickettsia philipii str. 364D.
